Organism: Malus domestica
Source: MdomesticaCyc enzyme list, placed on PMN pathways by enzyme name (computationally predicted pathway/genome database)

Reaction steps:
1. L-leucine + 2-oxoglutarate <=> L-glutamate + 4-methyl-2-oxopentanoate (EC 2.6.1.6, 2.6.1.42)
   enzyme: leucine transaminase, encoded by MD02G1191100, MD02G1191200, MD02G1191300, MD04G1209000, MD05G1110400, MD05G1110500, MD08G1075600, MD10G1114000, MD12G1223700, MD13G1097300, MD15G1063000, MD15G1063100, MD15G1302500, MD16G1098400
2. 4-methyl-2-oxopentanoate + coenzyme A + NAD+ => isovaleryl-CoA + CO2 + NADH (EC 1.2.1.25)
   no enzyme is linked to this step in the database
3. isovaleryl-CoA + an oxidized electron-transfer flavoprotein + H+ => 3-methylcrotonyl-CoA + a reduced electron-transfer flavoprotein (EC 1.3.8.4)
   enzyme: isovaleryl-CoA dehydrogenase, encoded by MD03G1116100
4. 3-methylcrotonyl-CoA + hydrogen carbonate + ATP => 3-methylglutaconyl-CoA + ADP + phosphate + H+ (EC 6.4.1.4)
   enzyme: 3-methylcrotonyl-CoA carboxylase, encoded by MD05G1082300, MD11G1280500
5. H2O + 3-methylglutaconyl-CoA => (S)-3-hydroxy-3-methylglutaryl-CoA (EC 4.2.1.18)
   enzyme: methylglutaconyl-CoA hydratase, encoded by MD02G1254000, MD04G1057400, MD06G1051000
6. (S)-3-hydroxy-3-methylglutaryl-CoA => acetoacetate + acetyl-CoA (EC 4.1.3.4)
   enzyme: hydroxymethylglutaryl-CoA lyase, encoded by MD03G1157200, MD11G1183500, MD12G1006700, MD12G1006800, MD12G1094600, MD15G1420700

Genes (26): MD02G1191100, MD02G1191200, MD02G1191300, MD04G1209000, MD05G1110400, MD05G1110500, MD08G1075600, MD10G1114000, MD12G1223700, MD13G1097300, MD15G1063000, MD15G1063100, MD15G1302500, MD16G1098400, MD03G1116100, MD05G1082300, MD11G1280500, MD02G1254000, MD04G1057400, MD06G1051000, MD03G1157200, MD11G1183500, MD12G1006700, MD12G1006800, MD12G1094600, MD15G1420700

Pathway name: L-leucine degradation I

Identifier: LEU-DEG2-PWY
Pathway class: L-leucine Degradation
Evidence in the reference record: computational

Summary (from the reference record of this pathway):
In plants the branched-chain amino acids, leucine, isoleucine and valine, can be broken down. The end products of the catabolic pathways, acetyl-CoA, propionyl-CoA and acetoacetate, enter the TCA cycle to generate energy. The branched-chain amino acids promote their own degradations, but only during seed germination, senescence, or under sugar starvation. It suggests the degradation pathways provide alternative carbon sources for the plant during severe conditions. In addition, the branched-chain amino acids and their derived alpha-keto acids are cytotoxic. Thus the degradation pathways may be an important detoxification mechanism to prevent their build-up. Degradation of the three branched-chain amino acids shares the same enzymes for the initial steps. All the Arabidopsis enzymes for leucine degradation have been detected in mitochondria [PMID 14764908], suggesting a mitochondrial location of the pathway. A few later step enzymes for isoleucine and valine degradation were not detected in this organelle. Rather, they were found in peroxisomes. It is possible that the degradation of isoleucine and valine spans mitochondria and peroxisomes in Arabidopsis [PMID 14764908]. In some other plants including mung bean and sunflower, isolated peroxisomes can convert labeled branched-chain amino acids to propionyl- and acetyl-CoAs. It indicates peroxisomes could be the sole location of branched-chain amino acid degradation pathways in certain species [PMID 16666252, 16667190].
